# Lipid metabolism > lipid droplet-associated activities > associated factor (LDAP)

Organism: Lonicera japonica
Source: MapMan bin assignment (PLAZA 5.0)

Genes assigned to this bin (8):
Lj1A28T43 Lj3C1068T4 Lj5A421T58 Lj6A826T52 Lj6A826T53 Lj6C826T5 Lj9C145T3 Lju2527A1T29

Identifier: 5.9.5
Parent bin: Lipid metabolism > lipid droplet-associated activities
